GDP-L-fucose biosynthesis via de novo pathway in Ruminiclostridium cellobioparum subsp. termitidis CT1112

Class: Nucleotide-sugar biosynthesis. Proteins placed by automatic annotation (unreviewed entries).

Sub-pathway: GDP-L-fucose from GDP-alpha-D-mannose
Step 2 of 2: GDP-L-fucose synthase (EC 1.1.1.271). Genes: fcl (CTER_4349, S0FG78)
  GDP-beta-L-fucose + NADP(+) = GDP-4-dehydro-alpha-D-rhamnose + NADPH + H(+) [RHEA:18885]
